Propanoate degradation in Nitrosomonas cryotolerans ATCC 49181

Class: Organic acid metabolism. Proteins placed by automatic annotation (unreviewed entries).

Member: aconitate hydratase (EC 4.2.1.3); 2-methylcitrate dehydratase (EC 4.2.1.79). Genes: SAMN02743940_2483 (A0A1N6JC15)
  citrate = D-threo-isocitrate [RHEA:10336]
  (2S,3S)-2-methylcitrate = 2-methyl-cis-aconitate + H2O [RHEA:17725]
Member: methylisocitrate lyase (EC 4.1.3.30). Genes: prpB (SAMN02743940_1436, A0A1N6HYG6)
  (2S,3R)-3-hydroxybutane-1,2,3-tricarboxylate = pyruvate + succinate [RHEA:16809]
